Pathway: Histidine metabolism - Litorilituus sediminis
KEGG pathway lsd00340
Organism: Litorilituus sediminis (Prokaryotes > Bacteria > other Gammaproteobacteria > Litorilituus)
Genes are placed on KEGG's reference pathway by orthology. The organism may not use every step.
Only part of this genome's gene assignments is listed here.
Class: Metabolism > Amino acid metabolism

Histidine biosynthesis, PRPP => histidine (module M00026, complete in this genome)
1) 5-Phospho-alpha-D-ribose 1-diphosphate <=> 1-(5-Phospho-D-ribosyl)-ATP. 1-(5-Phospho-D-ribosyl)-ATP + Diphosphate <=> ATP + 5-Phospho-alpha-D-ribose 1-diphosphate (R01071, EC 2.4.2.17). Catalysed by ATP phosphoribosyltransferase: EMK97_06075.
2) 1-(5-Phospho-D-ribosyl)-ATP => Phosphoribosyl-AMP. 1-(5-Phospho-D-ribosyl)-ATP + H2O <=> Phosphoribosyl-AMP + Diphosphate (R04035, EC 3.6.1.31). Catalysed by phosphoribosyl-AMP cyclohydrolase / phosphoribosyl-ATP pyrophosphohydrolase: EMK97_06110.
3) Phosphoribosyl-AMP => 5-(5-Phospho-D-ribosylaminoformimino)-1-(5-phosphoribosyl)-imidazole-4-carboxamide. Phosphoribosyl-AMP + H2O <=> 5-(5-Phospho-D-ribosylaminoformimino)-1-(5-phosphoribosyl)-imidazole-4-carboxamide (R04037, EC 3.5.4.19). Catalysed by phosphoribosyl-AMP cyclohydrolase / phosphoribosyl-ATP pyrophosphohydrolase: EMK97_06110.
4) 5-(5-Phospho-D-ribosylaminoformimino)-1-(5-phosphoribosyl)-imidazole-4-carboxamide <=> N-(5'-Phospho-D-1'-ribulosylformimino)-5-amino-1-(5''-phospho-D-ribosyl)-4-imidazolecarboxamide (R04640, EC 5.3.1.16). Catalysed by phosphoribosylformimino-5-aminoimidazole carboxamide ribotide isomerase: hisA (EMK97_06100).
5) N-(5'-Phospho-D-1'-ribulosylformimino)-5-amino-1-(5''-phospho-D-ribosyl)-4-imidazolecarboxamide => D-erythro-1-(Imidazol-4-yl)glycerol 3-phosphate. N-(5'-Phospho-D-1'-ribulosylformimino)-5-amino-1-(5''-phospho-D-ribosyl)-4-imidazolecarboxamide + L-Glutamine <=> D-erythro-1-(Imidazol-4-yl)glycerol 3-phosphate + 1-(5'-Phosphoribosyl)-5-amino-4-imidazolecarboxamide + L-Glutamate (R04558, EC 4.3.2.10). Catalysed by imidazole glycerol-phosphate synthase subunit HisF: hisF (EMK97_05560), hisF (EMK97_06105); imidazole glycerol-phosphate synthase subunit HisH: hisH (EMK97_05555), hisH (EMK97_06095).
6) D-erythro-1-(Imidazol-4-yl)glycerol 3-phosphate => 3-(Imidazol-4-yl)-2-oxopropyl phosphate. D-erythro-1-(Imidazol-4-yl)glycerol 3-phosphate <=> 3-(Imidazol-4-yl)-2-oxopropyl phosphate + H2O (R03457, EC 4.2.1.19). Catalysed by imidazoleglycerol-phosphate dehydratase / histidinol-phosphatase: hisB (EMK97_06090).
7) 3-(Imidazol-4-yl)-2-oxopropyl phosphate <=> L-Histidinol phosphate. L-Histidinol phosphate + 2-Oxoglutarate <=> 3-(Imidazol-4-yl)-2-oxopropyl phosphate + L-Glutamate (R03243, EC 2.6.1.9). Catalysed by histidinol-phosphate aminotransferase: EMK97_06085.
8) L-Histidinol phosphate => L-Histidinol. L-Histidinol phosphate + H2O <=> L-Histidinol + Orthophosphate (R03013, EC 3.1.3.15). Catalysed by imidazoleglycerol-phosphate dehydratase / histidinol-phosphatase: hisB.
9) L-Histidinol => L-Histidinal. L-Histidinol + NAD+ <=> L-Histidinal + NADH + H+ (R03012, EC 1.1.1.23). Catalysed by histidinol dehydrogenase: hisD (EMK97_06080).
10) L-Histidinal => L-Histidine. L-Histidinal + H2O + NAD+ <=> L-Histidine + NADH + H+ (R01163, EC 1.1.1.23). Catalysed by histidinol dehydrogenase: hisD.

Histidine degradation, histidine => N-formiminoglutamate => glutamate (module M00045, complete in this genome)
1) L-Histidine => Urocanate. L-Histidine <=> Urocanate + Ammonia (R01168, EC 4.3.1.3). Catalysed by histidine ammonia-lyase: hutH (EMK97_14365), EMK97_15460.
2) Urocanate => 4-Imidazolone-5-propanoate. 4-Imidazolone-5-propanoate <=> Urocanate + H2O (R02914, EC 4.2.1.49). Catalysed by urocanate hydratase: EMK97_14360.
3) 4-Imidazolone-5-propanoate => N-Formimino-L-glutamate. 4-Imidazolone-5-propanoate + H2O <=> N-Formimino-L-glutamate (R02288, EC 3.5.2.7). Catalysed by imidazolonepropionase: EMK97_08775.
4) N-Formimino-L-glutamate => N-Formyl-L-glutamate. N-Formimino-L-glutamate + H2O <=> N-Formyl-L-glutamate + Ammonia (R02286, EC 3.5.3.13). Catalysed by formimidoylglutamate deiminase: EMK97_13635.
5) N-Formyl-L-glutamate => L-Glutamate. N-Formyl-L-glutamate + H2O <=> Formate + L-Glutamate (R00525, EC 3.5.1.68). Catalysed by N-formylglutamate deformylase: hutG (EMK97_13630).

Further reactions
- L-Glutamate + L-Cysteine => gamma-L-Glutamyl-L-cysteine. ATP + L-Glutamate + L-Cysteine <=> ADP + Orthophosphate + gamma-L-Glutamyl-L-cysteine (R00894, EC 6.3.2.2). Catalysed by glutamate---cysteine ligase: EMK97_16020.

Modules complete in this genome
- Histidine biosynthesis, PRPP => histidine (M00026)
- Histidine degradation, histidine => N-formiminoglutamate => glutamate (M00045)
